MapMan bin: Cell cycle organisation > organelle division > plastid division > peptidoglycan system > UDP-N-acetylmuramic acid pentapeptide formation > D-alanine:D-alanine ligase (DDL)
Species: Digitaria exilis
Database: MapMan bin assignment (PLAZA 5.0)
Identifier: 13.6.1.8.2.5
Parent bin: Cell cycle organisation > organelle division > plastid division > peptidoglycan system > UDP-N-acetylmuramic acid pentapeptide formation

Genes assigned to this bin (2):
- Dexi2A01G0037360
- Dexi2B01G0036360
